Enzyme: Klk1b1
Organism: Mus musculus (translated from human by orthology)
Modification: cleavage
Protein name: Kallikrein 1-related peptidase b1

Substrates and sites (the sources may list a subunit or partner of the modifying enzyme):
1. Igfbp3: Arg160 [HPRD; PMID 7538844]
2. Serpina3m: Leu385 [HPRD; PMID 10209959]
3. Serpina5: Arg374 [HPRD; PMID 10209959]